One subsystem of EMBL GEMs Stenotrophomonas koreensis DSM 17805, a genome-scale metabolic model of Stenotrophomonas koreensis DSM 17805: 12 reactions and 8 genes.
The model file names no subsystems; reactions are grouped by the subsystem or pathway that their identifiers have in BiGG, VMH, KEGG or MetaCyc, so a group may be only a fragment of its pathway.

- H2O + Two linked disacharide pentapeptide and tripeptide murein units (uncrosslinked, middle of chain) => D-Alanine + Two linked disacharide tetrapeptide and tripeptide murein units (uncrosslinked, middle of chain) in the periplasm. Murein D,D-carboxypeptidase (murein5p3p) (periplasm) (EC 3.4.16.4), encoded by WP_057663118.1.
- H2O + Two linked disacharide tetrapeptide and tripeptide murein units (uncrosslinked, middle of chain) => D-Alanine + Two linked disacharide tripeptide murein units (uncrosslinked, middle of chain) in the periplasm. Murein L,D-carboxypeptidase (murein4p3p) (periplasm) (EC 3.4.17.13), no gene assigned.
- 2 Undecaprenyl-diphospho-N-acetylmuramoyl-(N-acetylglucosamine)-L-ala-D-glu-meso-2,6-diaminopimeloyl-D-ala-D-ala [cytosol] => 2 H+ [cytosol] + 2 Undecaprenyl diphosphate [cytosol] + Two linked disacharide pentapeptide murein units (uncrosslinked, middle of chain) [periplasm]. Murein polymerizing transglycosylase, encoded by WP_057666826.1 or WP_057667487.1 or WP_083488041.1 or (WP_057663372.1 and WP_057666826.1) or (WP_057663372.1 and WP_057667487.1) or (WP_057663372.1 and WP_083488041.1).
- Two linked disacharide pentapeptide murein units (uncrosslinked, middle of chain) => D-Alanine + Two disacharide linked murein units, pentapeptide crosslinked tetrapeptide (A2pm->D-ala) (middle of chain) in the periplasm. Murein crosslinking transpeptidase 1A:(A2pm->D-ala) (periplasm), encoded by WP_057663108.1 or WP_057666826.1 or WP_057667673.1 or WP_083488041.1.
- H2O + Two disacharide linked murein units, pentapeptide crosslinked tetrapeptide (A2pm->D-ala) (middle of chain) => D-Alanine + Two disacharide linked murein units, tetrapeptide corsslinked tetrapeptide (A2pm->D-ala) (middle of chain) in the periplasm. Murein D,D-carboxypeptidase (murein5px4p) (periplasm) (EC 3.4.16.4), encoded by WP_057663118.1.
- Two linked disacharide pentapeptide murein units (uncrosslinked, middle of chain) => D-Alanyl-D-alanine + Two disacharide linked murein units, pentapeptide corsslinked tripeptide (A2pm->A2pm) (middle of chain) in the periplasm. Murein crosslinking transpeptidase 1B:(A2pm->A2pm) (periplasm), encoded by WP_057666826.1 or WP_083488041.1.
- H2O + Two linked disacharide pentapeptide murein units (uncrosslinked, middle of chain) => D-Alanine + Two linked disacharide pentapeptide and tetrapeptide murein units (uncrosslinked, middle of chain) in the periplasm. Murein D,D-carboxypeptidase (murein5p5p) (periplasm) (EC 3.4.16.4), encoded by WP_057663118.1.
- H2O + Two linked disacharide pentapeptide and tetrapeptide murein units (uncrosslinked, middle of chain) => D-Alanine + Two linked disacharide tetrapeptide murein units (uncrosslinked, middle of chain) in the periplasm. Murein D,D-carboxypeptidase (murein5p4p) (periplasm) (EC 3.4.16.4), encoded by WP_057663118.1.
- H2O + Two linked disacharide tetrapeptide murein units (uncrosslinked, middle of chain) => D-Alanine + Two linked disacharide tetrapeptide and tripeptide murein units (uncrosslinked, middle of chain) in the periplasm. Murein L,D-carboxypeptidase (murein4p4p) (periplasm) (EC 3.4.17.13), no gene assigned.
- Undecaprenyl-diphospho-N-acetylmuramoyl-(N-acetylglucosamine)-L-ala-D-glu-meso-2,6-diaminopimeloyl-D-ala-D-ala [cytosol] + Two linked disacharide pentapeptide murein units (uncrosslinked, middle of chain) [periplasm] => H+ [cytosol] + Undecaprenyl diphosphate [cytosol] + Three linked disacharide pentapeptide murein units (uncrosslinked, middle of chain) [periplasm]. Murein polymerizing transglycosylase 2 (three linked units), encoded by WP_057666826.1 or WP_057667487.1 or WP_057667530.1 or WP_083488041.1 or (WP_057663372.1 and WP_057666826.1) or (WP_057663372.1 and WP_057667487.1) or (WP_057663372.1 and WP_083488041.1).
- Three linked disacharide pentapeptide murein units (uncrosslinked, middle of chain) => 2 D-Alanine + Three disacharide linked murein units (pentapeptide crosslinked tetrapeptide (A2pm->D-ala) tetrapeptide corsslinked tetrapeptide (A2pm->D-ala)) (middle of chain) in the periplasm. Murein crosslinking transpeptidase 1A:(A2pm->D-ala) (periplasm), encoded by WP_057663108.1 or WP_057666826.1 or WP_057667673.1 or WP_083488041.1.
- H2O + Three disacharide linked murein units (pentapeptide crosslinked tetrapeptide (A2pm->D-ala) tetrapeptide corsslinked tetrapeptide (A2pm->D-ala)) (middle of chain) => D-Alanine + Three disacharide linked murein units (tetrapeptide crosslinked tetrapeptide (A2pm->D-ala) & tetrapeptide corsslinked tetrapeptide (A2pm->D-ala)) (middle of chain) in the periplasm. Murein D,D-carboxypeptidase (murein5px4px4p) (periplasm) (EC 3.4.16.4), encoded by WP_057663118.1.

Genes: WP_057663108.1, WP_057666826.1, WP_057667673.1, WP_083488041.1, WP_057663118.1, WP_057667487.1, WP_057663372.1, WP_057667530.1

Subsystem: Murein Biosynthesis